A KEGG organism pathway
Organism: Paenibacillus barcinonensis (Prokaryotes > Bacteria > Bacilli > Paenibacillus)
Genes are placed on KEGG's reference pathway by orthology. The organism may not use every step.

Reaction sequence 1 (genes listed for only part of it)
1) Tetrahydrofolate <=> 5,10-Methylenetetrahydrofolate. 5,10-Methylenetetrahydrofolate + Glycine + H2O <=> Tetrahydrofolate + L-Serine (R00945, EC 2.1.2.1). Catalysed by glycine hydroxymethyltransferase: HUB98_14425.
2) 5,10-Methylenetetrahydrofolate <=> 5,10-Methenyltetrahydrofolate. 5,10-Methylenetetrahydrofolate + NADP+ <=> 5,10-Methenyltetrahydrofolate + NADPH (R01220, EC 1.5.1.5). Catalysed by methylenetetrahydrofolate dehydrogenase (NADP+) / methenyltetrahydrofolate cyclohydrolase: folD (HUB98_06810).
3) 5,10-Methenyltetrahydrofolate <=> 10-Formyltetrahydrofolate. 5,10-Methenyltetrahydrofolate + H2O <=> 10-Formyltetrahydrofolate + H+ (R01655, EC 3.5.4.9). Catalysed by methylenetetrahydrofolate dehydrogenase (NADP+) / methenyltetrahydrofolate cyclohydrolase: folD.
4) 10-Formyltetrahydrofolate <=> Tetrahydrofolate. Reaction R00943. No gene is listed for this step.

Further reactions
* 5-Methyltetrahydrofolate <=> Tetrahydrofolate. 5-Methyltetrahydrofolate + L-Homocysteine <=> Tetrahydrofolate + L-Methionine (R00946, EC 2.1.1.13). Catalysed by 5-methyltetrahydrofolate--homocysteine methyltransferase: metH (HUB98_03575); methionine synthase / methylenetetrahydrofolate reductase (NADH): HUB98_07530.
* Tetrahydrofolate <=> 5,10-Methylenetetrahydrofolate. [Protein]-S8-aminomethyldihydrolipoyllysine + Tetrahydrofolate <=> Dihydrolipoylprotein + 5,10-Methylenetetrahydrofolate + Ammonia (R04125, EC 2.1.2.10). Catalysed by glycine cleavage system T protein (aminomethyltransferase): gcvT (HUB98_10365).
* 5,10-Methylenetetrahydrofolate <=> Dihydrofolate. dUMP + 5,10-Methylenetetrahydrofolate <=> Dihydrofolate + dTMP (R02101, EC 2.1.1.45). Catalysed by thymidylate synthase: thyA (HUB98_03400), thyA (HUB98_05530).
* Dihydrofolate <=> Tetrahydrofolate. Tetrahydrofolate + NAD+ <=> Dihydrofolate + NADH + H+ (R00936, EC 1.5.1.3). Catalysed by dihydrofolate reductase: HUB98_03395, HUB98_05525.
* Dihydrofolate <=> Tetrahydrofolate. Tetrahydrofolate + NADP+ <=> Dihydrofolate + NADPH + H+ (R00939, EC 1.5.1.3). Catalysed by dihydrofolate reductase: HUB98_03395, HUB98_05525.
* 5,10-Methylenetetrahydrofolate => 5-Methyltetrahydrofolate. 5-Methyltetrahydrofolate + NAD+ <=> 5,10-Methylenetetrahydrofolate + NADH + H+ (R07168, EC 1.5.1.54). Catalysed by methionine synthase / methylenetetrahydrofolate reductase (NADH): HUB98_07530.
* 5,10-Methenyltetrahydrofolate => Folinic acid. Folinic acid <=> 5,10-Methenyltetrahydrofolate + H2O (R02300, EC 2.1.2.10). Catalysed by glycine cleavage system T protein (aminomethyltransferase): gcvT.
* Folinic acid => 5,10-Methenyltetrahydrofolate. ATP + Folinic acid + H+ <=> ADP + Orthophosphate + 5,10-Methenyltetrahydrofolate (R02301, EC 6.3.3.2). Catalysed by 5-formyltetrahydrofolate cyclo-ligase: HUB98_23355.
* 5,10-Methenyltetrahydrofolate => Tetrahydrofolate. 5'-Phosphoribosylglycinamide + 5,10-Methenyltetrahydrofolate + H2O <=> 5'-Phosphoribosyl-N-formylglycinamide + Tetrahydrofolate (R04326, EC 2.1.2.2). Catalysed by phosphoribosylglycinamide formyltransferase 1: purN (HUB98_20915).
* 10-Formyltetrahydrofolate => Tetrahydrofolate. 10-Formyltetrahydrofolate + H2O <=> Formate + Tetrahydrofolate (R00944, EC 3.5.1.10). Catalysed by formyltetrahydrofolate deformylase: purU (HUB98_23760).
* 10-Formyltetrahydrofolate => Tetrahydrofolate. L-Methionyl-tRNA + 10-Formyltetrahydrofolate <=> Tetrahydrofolate + N-Formylmethionyl-tRNA (R03940, EC 2.1.2.9). Catalysed by methionyl-tRNA formyltransferase: HUB98_07490.
* 10-Formyltetrahydrofolate <=> Tetrahydrofolate. 10-Formyltetrahydrofolate + 5'-Phosphoribosylglycinamide <=> Tetrahydrofolate + 5'-Phosphoribosyl-N-formylglycinamide (R04325, EC 2.1.2.2). Catalysed by phosphoribosylglycinamide formyltransferase 1: purN.
* 10-Formyltetrahydrofolate <=> Tetrahydrofolate. 10-Formyltetrahydrofolate + 1-(5'-Phosphoribosyl)-5-amino-4-imidazolecarboxamide <=> Tetrahydrofolate + 1-(5'-Phosphoribosyl)-5-formamido-4-imidazolecarboxamide (R04560, EC 2.1.2.3). Catalysed by phosphoribosylaminoimidazolecarboxamide formyltransferase / IMP cyclohydrolase: purH (HUB98_20920).
* Folate => Tetrahydrofolate. Tetrahydrofolate + 2 NAD+ <=> Folate + 2 NADH + 2 H+ (R00937, EC 1.5.1.3). Catalysed by dihydrofolate reductase: HUB98_03395, HUB98_05525.
* Folate => Tetrahydrofolate. Tetrahydrofolate + 2 NADP+ <=> Folate + 2 NADPH + 2 H+ (R00940, EC 1.5.1.3). Catalysed by dihydrofolate reductase: HUB98_03395, HUB98_05525.
* Folate <=> Dihydrofolate. Dihydrofolate + NAD+ <=> Folate + NADH + H+ (R02235, EC 1.5.1.3). Catalysed by dihydrofolate reductase: HUB98_03395, HUB98_05525.
* Folate <=> Dihydrofolate. Dihydrofolate + NADP+ <=> Folate + NADPH + H+ (R02236, EC 1.5.1.3). Catalysed by dihydrofolate reductase: HUB98_03395, HUB98_05525.

The pathway described above: One carbon pool by folate - Paenibacillus barcinonensis
KEGG pathway pbac00670
Class: Metabolism > Metabolism of cofactors and vitamins

Modules complete in this genome
* Glycine cleavage system (M00621)
